Organism: Silvanigrella aquatica. Proteins placed by automatic annotation (unreviewed entries).

Sub-pathway: L-seryl-tRNA(Sec) from L-serine and tRNA(Sec)
Step 1 of 1: serine--tRNA ligase (EC 6.1.1.11). Genes: serS (AXG55_13670, A0A1L4D3T8)
  tRNA(Sec) + L-serine + ATP = L-seryl-tRNA(Sec) + AMP + diphosphate + H(+) [RHEA:42580]
  tRNA(Ser) + L-serine + ATP = L-seryl-tRNA(Ser) + AMP + diphosphate + H(+) [RHEA:12292]

Pathway: selenocysteinyl-tRNA(Sec) biosynthesis (aminoacyl-trna biosynthesis) in Silvanigrella aquatica.
